# Rnf103
Organism: Rattus norvegicus (translated from human by orthology)
Evidence: text mining, prediction, high-throughput screens or automatic expansion of pathway diagrams; not curated as such by hand
Identifier: A0A0G2K441

Text-mined or predicted regulation:
Transcription factors without a cited paper, each regulates transcription of Rnf103: A0A8I6AE94, Zfx [ReMap, DoRothEA confidence D]; Gata2, Gata3, Hnf4a, Tfap2c [PAZAR, DoRothEA confidence D]